Poxalicum (Penicillium-GEMs): superpathway of fatty acid biosynthesis II (plant)
Organism: Penicillium oxalicum
10 reactions and 9 genes.
The model file names no subsystems; reactions are grouped by the subsystem or pathway that their identifiers have in BiGG, VMH, KEGG or MetaCyc, so a group may be only a fragment of its pathway.

reaction | equation | compartment | EC | gene rule | PMID
RXN-16380: no name RXN-16380 | CoA + ATP (ATP_CCO-CYTOSOL) + stearate → diphosphate + stearoyl-CoA (STEAROYL-COA_CCO-CYTOSOL) + AMP | several | - | 22 or 9602 or 9791 | -
RXN-9527: 3-oxo-decanoyl-[acyl-carrier protein] synthase | an octanoyl-[acp] + a malonyl-[acp] + H+ (PROTON_CCO-CYTOSOL) → a 3-oxo-decanoyl-[acp] + a holo-[acyl-carrier protein] + CO2 | several | - | 1212 | -
RXN-16393: no name RXN-16393 | ATP (ATP_CCO-CYTOSOL) + CoA + laurate → diphosphate + AMP + lauroyl-CoA (LAUROYLCOA-CPD_CCO-CYTOSOL) | several | - | 22 or 9602 or 9791 | -
RXN-9535: condensing enzyme | a dodecanoyl-[acp] + H+ (PROTON_CCO-CYTOSOL) + a malonyl-[acp] → a holo-[acyl-carrier protein] + CO2 + a 3-oxo-myristoyl-[acp] | several | - | 1212 | -
RXN-9633: 3-oxo-stearoyl-[acyl-carrier protein] reductase | H+ (PROTON_CCO-CYTOSOL) + NADPH + a 3-oxo-stearoyl-[acp] → a (3R)-3-hydroxystearoyl-[acp] + NADP+ | several | - | 1212 or 1445 or 2123 | -
RXN-9514: acetoacetyl-[acyl-carrier protein] reductase | NADPH + an acetoacetyl-[acp] + H+ (PROTON_CCO-CYTOSOL) → a (3R)-3-hydroxybutanoyl-[acp] + NADP+ | several | - | 1212 or 1445 or 2123 | -
RXN-9523: 3-oxo-octanoyl-[acyl-carrier protein] synthase | a malonyl-[acp] + H+ (PROTON_CCO-CYTOSOL) + a hexanoyl-[acyl-carrier-protein] → a 3-oxo-octanoyl-[acp] + a holo-[acyl-carrier protein] + CO2 | several | - | 1212 | -
RXN-9524: 3-oxo-octanoyl-[acyl-carrier protein] reductase | a 3-oxo-octanoyl-[acp] + NADPH + H+ (PROTON_CCO-CYTOSOL) → NADP+ + a (3R)-3-hydroxyoctanoyl-[acp] | several | - | 1212 or 1445 or 2123 | -
4.2.1.59-RXN: (3R)-3-hydroxyoctanoyl-[acyl-carrier protein] hydro-lyase (oct-2-enoyl-[acyl-carrier protein]-forming) | a (3R)-3-hydroxyoctanoyl-[acp] → a trans oct-2-enoyl-[acp] + H2O | several | - | 1215 or 1447 or 2125 | -
RXN-9623: no name ENZRXN66-5347 | ATP (ATP_CCO-CYTOSOL) + palmitate + CoA → AMP + palmitoyl-CoA (PALMITYL-COA_CCO-CYTOSOL) + diphosphate | several | - | 22 or 9602 or 9791 | -

Genes: 22, 9602, 9791, 1212, 1445, 2123, 1215, 1447, 2125